UMP biosynthesis via de novo pathway in Allosphingorhabdus lutea

Class: Pyrimidine metabolism. Proteins placed by automatic annotation (unreviewed entries).

Sub-pathway: (S)-dihydroorotate from bicarbonate
Step 1 of 3: carbamoyl-phosphate synthase (glutamine-hydrolyzing) (EC 6.3.5.5); glutaminase (EC 3.5.1.2). Genes: carA (LPB140_08025, A0A1L3JC88)
  hydrogencarbonate + L-glutamine + 2 ATP + H2O = carbamoyl phosphate + L-glutamate + 2 ADP + phosphate + 2 H(+) [RHEA:18633]
  L-glutamine + H2O = L-glutamate + NH4(+) [RHEA:15889]
Step 1 of 3: carbamoyl-phosphate synthase (glutamine-hydrolyzing) (EC 6.3.5.5); carbamoyl-phosphate synthase (ammonia) (EC 6.3.4.16). Genes: carB (LPB140_08020, A0A1L3JCF6)
  hydrogencarbonate + L-glutamine + 2 ATP + H2O = carbamoyl phosphate + L-glutamate + 2 ADP + phosphate + 2 H(+) [RHEA:18633]
  hydrogencarbonate + NH4(+) + 2 ATP = carbamoyl phosphate + 2 ADP + phosphate + 2 H(+) [RHEA:18029]
Step 2 of 3: aspartate carbamoyltransferase (EC 2.1.3.2). Genes: pyrB (LPB140_08385, A0A1L3JCL4)
  carbamoyl phosphate + L-aspartate = N-carbamoyl-L-aspartate + phosphate + H(+) [RHEA:20013]

Sub-pathway: orotate from (S)-dihydroorotate (quinone route)
Step 1 of 1: dihydroorotate dehydrogenase (quinone) (EC 1.3.5.2). Genes: pyrD (LPB140_10865, A0A1L3JDS6)
  (S)-dihydroorotate + a quinone = orotate + a quinol [RHEA:30187]

Sub-pathway: UMP from orotate
Step 1 of 2: orotate phosphoribosyltransferase (EC 2.4.2.10). Genes: pyrE (LPB140_03825, A0A1L3JAD0)
  orotidine 5'-phosphate + diphosphate = orotate + 5-phospho-alpha-D-ribose 1-diphosphate [RHEA:10380]
Step 2 of 2: orotidine-5'-phosphate decarboxylase (EC 4.1.1.23). Genes: pyrF (LPB140_06770, A0A1L3JBL7)
  orotidine 5'-phosphate + H(+) = UMP + CO2 [RHEA:11596]
